# Gjc2
Organism: Mus musculus (translated from human by orthology)
Identifier: Q8BQU6
Protein name: Gap junction gamma-2 protein

Regulation collected from pathway and interaction resources:
Gjc2 (Gap junction gamma-2 protein) acts on Gjc2 [Baccin2019; PMID 12126230]
Sox10 (Transcription factor SOX-10) activates Gjc2 [SPIKE; PMID 16822525]
Sox10 (Transcription factor SOX-10) induces transcription of Gjc2 [ExTRI, GEREDB, HOCOMOCO, NTNU.Curated, TFactS, TFe, TRRUST, DoRothEA confidence A; PMID 16822525, 20695017]